Organism: Dioscorea rotundata

Inferred computationally, by protein orthology, from the curated rice pathway; names of forms and residue numbers follow that pathway's proteins.

Steps (the source gives no order):

Reaction 1: Localization of CP1
Outputs: Homologues of CP1
Takes place in: extracellular region
Where:
  Homologues of CP1 = any of LOC120268835, LOC120267047

Reaction 2: Localization of DPW
Outputs: LOC120252532
Takes place in: plastid

Participating genes (3): LOC120252532, LOC120267047, LOC120268835

These steps make up the pathway: Anther and pollen development
Plant Reactome R-DRO-8986768; GO: anther development (GO:0048653)

Parent pathway: Reproductive structure development